Organism: Clavibacter lycopersici. Proteins placed by automatic annotation (unreviewed entries).

Sub-pathway: L-tryptophan from chorismate
Step 1 of 5: anthranilate synthase (EC 4.1.3.27). Genes: trpE (DZG00_11315, A0A399T815)
  chorismate + L-glutamine = anthranilate + pyruvate + L-glutamate + H(+) [RHEA:21732]
Step 2 of 5: anthranilate phosphoribosyltransferase (EC 2.4.2.18). Genes: trpD (DZG00_01805, A0A399TFX9)
  N-(5-phospho-beta-D-ribosyl)anthranilate + diphosphate = 5-phospho-alpha-D-ribose 1-diphosphate + anthranilate [RHEA:11768]
Step 4 of 5: indole-3-glycerol-phosphate synthase (EC 4.1.1.48). Genes: trpC (DZG00_00015, A0A399TEF8)
  1-(2-carboxyphenylamino)-1-deoxy-D-ribulose 5-phosphate + H(+) = (1S,2R)-1-C-(indol-3-yl)glycerol 3-phosphate + CO2 + H2O [RHEA:23476]
Step 5 of 5: tryptophan synthase (EC 4.2.1.20). Genes: trpA (DZG00_00025, A0A399TFH8), trpB (DZG00_00020, A0A399THF6)
  (1S,2R)-1-C-(indol-3-yl)glycerol 3-phosphate + L-serine = D-glyceraldehyde 3-phosphate + L-tryptophan + H2O [RHEA:10532]

Pathway: L-tryptophan biosynthesis (amino-acid biosynthesis) in Clavibacter lycopersici.
